Valine, leucine and isoleucine degradation in Methanosaeta harundinacea (strain 6Ac)
Subsystem of Path2Models BMID000000142829, a genome-scale metabolic model of Methanosaeta harundinacea (strain 6Ac). It holds 12 reactions and 11 genes.
The model assigns no subsystems; reactions are grouped by the KEGG pathway of their KEGG reaction, so a group may be only a fragment of its pathway. Arrows are two-way because the pipeline did not curate directions.

1. acetyl-CoA:acetoacetyl-CoA C-acetyltransferase (thioester-hydrolysing, carboxymethyl-forming) (MNXR2982_i), EC 2.3.3.10, 4.1.3.5
   H(+) + CoA + (3S)-3-hydroxy-3-methylglutaryl-CoA(5-) ⇌ acetoacetyl-CoA(4-) + H2O + acetyl-CoA(4-)  (intracellular)
   Genes: MHAR_RS03525 [Mhar_0681] or MHAR_RS10635 [Mhar_2086]
   KEGG R01978

2. Acetyl-CoA:acetyl-CoA C-acetyltransferase (MNXR341_i), EC 2.3.1.16, 2.3.1.9
   CoA + acetoacetyl-CoA(4-) ⇌ 2 acetyl-CoA(4-)  (intracellular)
   Genes: MHAR_RS10630 [Mhar_2085]
   KEGG R00238

3. L-Isoleucine:oxygen oxidoreductase (deaminating) (MNXR5949_i), EC 1.4.3.2
   H2O + L-isoleucine zwitterion + dioxygen ⇌ NH4(+) + hydrogen peroxide + (S)-3-methyl-2-oxovalerate  (intracellular)
   Genes: ilvE [Mhar_1383]
   KEGG R02197

4. L-Isoleucine:2-oxoglutarate aminotransferase (MNXR31743_i), EC 2.6.1.42, 2.6.1.67
   2-oxoglutarate + L-isoleucine zwitterion ⇌ (S)-3-methyl-2-oxovalerate + L-glutamate  (intracellular)
   Genes: ilvE [Mhar_1383]
   KEGG R02199

5. R07603 (MNXR60447_i), EC 1.2.4.4
   2 H(+) + (S)-3-methyl-2-oxovalerate + Thiamine diphosphate ⇌ CO(2) + 2-Methyl-1-hydroxybutyl-TPP  (intracellular)
   Genes: MHAR_RS10795 [Mhar_2119]
   KEGG R07603

6. R07604 (MNXR60448_i), EC 1.2.4.4
   H(+) + [Dihydrolipoyllysine-residue (2-methylpropanoyl)transferase] S-(2-methylbutanoyl)dihydrolipoyllysine + Thiamine diphosphate ⇌ 2-Methyl-1-hydroxybutyl-TPP + Enzyme N6-(lipoyl)lysine  (intracellular)
   Genes: MHAR_RS10795 [Mhar_2119]
   KEGG R07604

7. enzyme N6-(dihydrolipoyl)lysine:NAD+ oxidoreductase (MNXR60456_i), EC 1.8.1.4
   H(+) + NADH(2-) + Enzyme N6-(lipoyl)lysine ⇌ dihydrolipoylprotein + NAD(+)  (intracellular)
   Genes: MHAR_RS10795 [Mhar_2119] or MHAR_RS07045 [Mhar_1372] or MHAR_RS07050 [Mhar_1373] or MHAR_RS11280 [Mhar_2216] or porA [Mhar_2217] or MHAR_RS11290 [Mhar_2218] or MHAR_RS11295 [Mhar_2219]
   KEGG R07618

8. (S)-2-methylbutanoyl-CoA:enzyme N6-(dihydrolipoyl)lysine S-(2-methylbutanoyl)transferase (MNXR59455_i), EC 2.3.1.168
   dihydrolipoylprotein + 2-methylbutanoyl-CoA ⇌ CoA + [Dihydrolipoyllysine-residue (2-methylpropanoyl)transferase] S-(2-methylbutanoyl)dihydrolipoyllysine  (intracellular)
   Genes: MHAR_RS10795 [Mhar_2119]
   KEGG R03174

9. L-leucine:NAD+ oxidoreductase (deaminating) (MNXR5732_i), EC 1.4.1.9
   H(+) + NADH(2-) + NH4(+) + 4-methyl-2-oxopentanoate ⇌ L-leucine zwitterion + H2O + NAD(+)  (intracellular)
   Genes: ilvE [Mhar_1383]
   KEGG R01088

10. L-Leucine:2-oxoglutarate aminotransferase (MNXR31792_i), EC 2.6.1.42, 2.6.1.6, 2.6.1.67
   4-methyl-2-oxopentanoate + L-glutamate ⇌ L-leucine zwitterion + 2-oxoglutarate  (intracellular)
   Genes: ilvE [Mhar_1383]
   KEGG R01090

11. L-Valine:2-oxoglutarate aminotransferase (MNXR32586_i), EC 2.6.1.42, 2.6.1.6
   3-methyl-2-oxobutanoate + L-glutamate ⇌ L-valine zwitterion + 2-oxoglutarate  (intracellular)
   Genes: ilvE [Mhar_1383]
   KEGG R01214

12. L-Valine:NAD+ oxidoreductase(deaminating) (MNXR14818_i), EC 1.4.1.23, 1.4.1.9
   H(+) + NADH(2-) + NH4(+) + 3-methyl-2-oxobutanoate ⇌ L-valine zwitterion + H2O + NAD(+)  (intracellular)
   Genes: ilvE [Mhar_1383]
   KEGG R01434

Genes: MHAR_RS10795, MHAR_RS07045, MHAR_RS07050, MHAR_RS11280, porA, MHAR_RS11290, MHAR_RS11295, MHAR_RS10630, MHAR_RS03525, MHAR_RS10635, ilvE